Valine, leucine and isoleucine biosynthesis in Ajellomyces capsulata (strain NAm1 / WU24)
Subsystem of Path2Models BMID000000142240, a genome-scale metabolic model of Ajellomyces capsulata (strain NAm1 / WU24). It holds 21 reactions and 12 genes.
The model assigns no subsystems; reactions are grouped by the KEGG pathway of their KEGG reaction, so a group may be only a fragment of its pathway. Arrows are two-way because the pipeline did not curate directions.

- (2S)-2-isopropylmalate(2-) ⇌ 2-isopropylmaleate(2-) + H2O in the intracellular. 2-Isopropylmalate hydro-lyase (EC 4.2.1.33), encoded by HCAG_07104.
- (2R,3S)-3-isopropylmalate(2-) ⇌ 2-isopropylmaleate(2-) + H2O in the intracellular. 3-Isopropylmalate hydro-lyase (EC 4.2.1.33), encoded by HCAG_07104.
- 3-hydroxy-3-methyl-2-oxobutanoate ⇌ 2-acetyllactate in the intracellular. 2-Acetolactate methylmutase (EC 1.1.1.86, 5.4.99.3), encoded by HCAG_08890.
- H(+) + 2 pyruvate ⇌ CO(2) + 2-acetyllactate in the intracellular. pyruvate:pyruvate acetaldehydetransferase (decarboxylating) (EC 2.2.1.6, 4.1.3.18), encoded by HCAG_00104 or HCAG_05584.
- NADH(2-) + CO(2) + 2-oxobutanoate ⇌ D-erythro-3-methylmalate(2-) + NAD(+) in the intracellular. (2R,3S)-3-methylmalate:NAD+ oxidoreductase (EC 1.1.1.85, 1.1.1.n5), encoded by HCAG_02260 or HCAG_07634.
- H(+) + NADH(2-) + (2S)-2-isopropyl-3-oxosuccinate(2-) ⇌ NAD(+) + (2R,3S)-3-isopropylmalate(2-) in the intracellular. 3-Isopropylmalate:NAD+ oxidoreductase (EC 1.1.1.85), encoded by HCAG_02260 or HCAG_07634.
- H(+) + NADH(2-) + NH4(+) + 4-methyl-2-oxopentanoate ⇌ L-leucine zwitterion + H2O + NAD(+) in the intracellular. L-leucine:NAD+ oxidoreductase (deaminating) (EC 1.4.1.9), encoded by HCAG_03302 or HCAG_08945.
- 4-methyl-2-oxopentanoate + L-glutamate ⇌ L-leucine zwitterion + 2-oxoglutarate in the intracellular. L-Leucine:2-oxoglutarate aminotransferase (EC 2.6.1.42, 2.6.1.6, 2.6.1.67), encoded by HCAG_03302 or HCAG_08945.
- 3-methyl-2-oxobutanoate + L-glutamate ⇌ L-valine zwitterion + 2-oxoglutarate in the intracellular. L-Valine:2-oxoglutarate aminotransferase (EC 2.6.1.42, 2.6.1.6), encoded by HCAG_03302 or HCAG_08945.
- 2-oxoglutarate + L-isoleucine zwitterion ⇌ (S)-3-methyl-2-oxovalerate + L-glutamate in the intracellular. L-Isoleucine:2-oxoglutarate aminotransferase (EC 2.6.1.42, 2.6.1.67), encoded by HCAG_03302 or HCAG_08945.
- H2O + (S)-3-methyl-2-oxovalerate ⇌ (2R,3R)-2,3-dihydroxy-3-methylpentanoate in the intracellular. (R)-2,3-Dihydroxy-3-methylpentanoate hydro-lyase (EC 4.2.1.9), encoded by HCAG_04000 or HCAG_04577.
- H(+) + (R)-3-hydroxy-3-methyl-2-oxopentanoate + NADPH ⇌ (2R,3R)-2,3-dihydroxy-3-methylpentanoate + NADP(+) in the intracellular. (R)-2,3-Dihydroxy-3-methylpentanoate:NADP+ oxidoreductase (isomerizing) (EC 1.1.1.86), encoded by HCAG_08890.
- H(+) + 3-hydroxy-3-methyl-2-oxobutanoate + NADPH ⇌ NADP(+) + 2,3-dihydroxy-3-methylbutanoate in the intracellular. (R)-2,3-Dihydroxy-3-methylbutanoate:NADP+ oxidoreductase (isomerizing) (EC 1.1.1.86), encoded by HCAG_08890.
- 2,3-dihydroxy-3-methylbutanoate ⇌ H2O + 3-methyl-2-oxobutanoate in the intracellular. 2,3-Dihydroxy-3-methylbutanoate hydro-lyase (EC 4.2.1.9), encoded by HCAG_04000 or HCAG_04577.
- 3-methyl-2-oxobutanoate + L-alanine zwitterion ⇌ L-valine zwitterion + pyruvate in the intracellular. L-Valine:pyruvate aminotransferase (EC 2.6.1.66), encoded by HCAG_03302 or HCAG_08945.
- H(+) + 2-oxobutanoate + pyruvate ⇌ (S)-2-hydroxy-2-ethyl-3-oxobutanoate + CO(2) in the intracellular. pyruvate:2-oxobutanoate acetaldehydetransferase (decarboxylating) (EC 2.2.1.6, 4.1.3.18), encoded by HCAG_00104 or HCAG_05584.
- (S)-2-hydroxy-2-ethyl-3-oxobutanoate ⇌ (R)-3-hydroxy-3-methyl-2-oxopentanoate in the intracellular. (S)-2-Aceto-2-hydroxybutanoate:NADP+ oxidoreductase (isomerizing) (EC 1.1.1.86, 5.4.99.3), encoded by HCAG_08890.
- H(+) + (2S)-2-isopropyl-3-oxosuccinate(2-) ⇌ CO(2) + 4-methyl-2-oxopentanoate in the intracellular. R01652 (EC 1.1.1.85), encoded by HCAG_02260 or HCAG_07634.
- H(+) + NADH(2-) + NH4(+) + 3-methyl-2-oxobutanoate ⇌ L-valine zwitterion + H2O + NAD(+) in the intracellular. L-Valine:NAD+ oxidoreductase(deaminating) (EC 1.4.1.23, 1.4.1.9), encoded by HCAG_03302 or HCAG_08945.
- H2O + L-isoleucine zwitterion + NAD(+) ⇌ H(+) + NADH(2-) + NH4(+) + (S)-3-methyl-2-oxovalerate in the intracellular. L-Isoleucine:NAD+ oxidoreductase(deaminating) (EC 1.4.1.9), encoded by HCAG_03302 or HCAG_08945.
- NH4(+) + 2-oxobutanoate ⇌ L-threonine zwitterion in the intracellular. L-threonine ammonia-lyase (2-oxobutanoate-forming) (EC 4.3.1.19), encoded by HCAG_06253 or HCAG_08889.

Genes: HCAG_06253, HCAG_08889, HCAG_03302, HCAG_08945, HCAG_02260, HCAG_07634, HCAG_08890, HCAG_07104, HCAG_04000, HCAG_04577, HCAG_00104, HCAG_05584